CTP biosynthesis via de novo pathway in Hafnia paralvei

Class: Pyrimidine metabolism. Proteins placed by automatic annotation (unreviewed entries).

Sub-pathway: UDP from UMP (UMPK route)
Step 1 of 1: UMP kinase (EC 2.7.4.22). Genes: pyrH (CJD50_09950, A0A2A2MDF4)
  UMP + ATP = UDP + ADP [RHEA:24400]

Sub-pathway: CTP from UDP
Step 2 of 2: CTP synthase (glutamine hydrolyzing) (EC 6.3.4.2). Genes: pyrG (CJD50_00765, A0A2A2MGF3)
  UTP + L-glutamine + ATP + H2O = CTP + L-glutamate + ADP + phosphate + 2 H(+) [RHEA:26426]
  UTP + NH4(+) + ATP = CTP + ADP + phosphate + 2 H(+) [RHEA:16597]
  L-glutamine + H2O = L-glutamate + NH4(+) [RHEA:15889]
